KBase model GCF_000828515.1: Lipopolysaccharide Biosynthesis / Recycling
Organism: Candidatus Ishikawaella capsulata Mpkobe
10 reactions.
The model file names no subsystems; reactions are grouped by the subsystem or pathway that their identifiers have in BiGG, VMH, KEGG or MetaCyc, so a group may be only a fragment of its pathway.

1. LPS heptose kinase I (LPS core synthesis)
   ATP + heptosyl-heptosyl-kdo2-lipidA => ADP + 4 H+ + phospho-heptosyl-heptosyl-kdo2-lipidA  (cytosol)

2. heptosyltransferase III (LPS core synthesis)
   ADP-L-glycero-D-manno-heptose + phospho-heptosyl-heptosyl-kdo2-lipidA => ADP + heptosyl-phospho-heptosyl-heptosyl-kdo2-lipidA  (cytosol)

3. LPS heptose kinase II (LPS core synthesis)
   ATP + heptosyl-phospho-heptosyl-heptosyl-kdo2-lipidA => ADP + H+ + phospho-heptosyl-phospho-heptosyl-heptosyl-kdo2-lipidA  (cytosol)

4. 3-deoxy-D-manno-octulosonic acid transferase III (LPS core biosynthesis)
   CMP-KDO + phospho-heptosyl-phospho-heptosyl-heptosyl-kdo2-lipidA => CMP + H+ + kdo-phospho-heptosyl-phospho-heptosyl-heptosyl-kdo2-lipidA  (cytosol)

5. rhamnosyltransferase I (LPS core biosynthesis)
   4 H+ + dTDP-rhamnose + kdo-phospho-heptosyl-phospho-heptosyl-heptosyl-kdo2-lipidA => dTDP + inner core oligosaccharide lipid A  (cytosol)

6. glucosyltransferase I (LPS core synthesis)
   UDP-glucose + inner core oligosaccharide lipid A => UDP + 4 H+ + glucosyl-inner core oligosaccharide lipid A  (cytosol)

7. galactosyltransferase I (LPS core synthesis)
   UDP-glucose + glucosyl-inner core oligosaccharide lipid A => UDP + galactosyl-glucosyl-inner core oligosaccharide lipid A  (cytosol)

8. glucosyltransferase II (LPS core synthesis)
   UDP-glucose + galactosyl-glucosyl-inner core oligosaccharide lipid A => UDP + glucosyl-galactosyl-glucosyl-inner core oligosaccharide lipid A  (cytosol)

9. glucosyltransferase III (LPS core synthesis)
   UDP-glucose + glucosyl-galactosyl-glucosyl-inner core oligosaccharide lipid A => UDP + glucosyl-glucosyl-galactosyl-glucosyl-inner core oligosaccharide lipid A  (cytosol)

10. heptosyltransferase IV (LPS core synthesis)
   ADP-L-glycero-D-manno-heptose + glucosyl-glucosyl-galactosyl-glucosyl-inner core oligosaccharide lipid A => ADP + core oligosaccharide lipid A  (cytosol)